EMBL GEMs Halomonas subglaciescola ACAM 12: Fatty acid activation
Organism: Halomonas subglaciescola ACAM 12
3 reactions and 1 gene.
The model file names no subsystems; reactions are grouped by the subsystem or pathway that their identifiers have in BiGG, VMH, KEGG or MetaCyc, so a group may be only a fragment of its pathway.

1. Fatty acid  CoA ligase  hexadecanoate (FACOAL160), EC 6.2.1.3
   ATP + CoA + Hexadecanoate (n-C16:0) => AMP + Palmitoyl-CoA (n-C16:0CoA) + Diphosphate  (cytosol)
   Genes: WP_079550450.1

2. Fatty acid  CoA ligase  hexadecenoate (FACOAL161)
   ATP + CoA + Hexadecenoate (n-C16:1) => AMP + Hexadecenoyl-CoA (n-C16:1CoA) + Diphosphate  (cytosol)
   Genes: WP_079550450.1

3. Fatty acid  CoA ligase  octadecenoate (FACOAL181)
   ATP + CoA + Octadecenoate (n-C18:1) => AMP + Octadecenoyl-CoA (n-C18:1CoA) + Diphosphate  (cytosol)
   Genes: WP_079550450.1